A KEGG organism pathway
Organism: Bacteroides finegoldii (Prokaryotes > Bacteria > Bacteroidota > Bacteroides)
The steps and any description are KEGG's general ones. This genome's genes are matched to them by orthology.
Only part of this genome's gene assignments is listed here.

[Reactions]
UDP-2,3-bis(3-hydroxytetradecanoyl)glucosamine => Lipid X. UDP-2,3-bis(3-hydroxytetradecanoyl)glucosamine + H2O <=> UMP + Lipid X (R04549, EC 3.6.1.54). Catalysed by UDP-2,3-diacylglucosamine hydrolase: BFINE_03660.
UDP-2,3-bis(3-hydroxytetradecanoyl)glucosamine + Lipid X => Lipid A disaccharide. UDP-2,3-bis(3-hydroxytetradecanoyl)glucosamine + Lipid X <=> UDP + Lipid A disaccharide (R04606, EC 2.4.1.182). Catalysed by lipid-A-disaccharide synthase: BFINE_19610.

The pathway described above: Lipopolysaccharide biosynthesis - Bacteroides finegoldii
KEGG pathway bfin00540
Class: Metabolism > Glycan biosynthesis and metabolism
